Pathway: Amino sugar and nucleotide sugar metabolism - Massilia litorea
KEGG pathway mlir00520
Organism: Massilia litorea (Prokaryotes > Bacteria > Betaproteobacteria > Massilia)
Projected from a reference pathway through KEGG orthologs, so not all of it need apply to this organism.
Class: Metabolism > Glycan biosynthesis and metabolism

UDP-MurNAc biosynthesis, Fru-6P => UDP-MurNAc (module M00995, complete in this genome)
Step 1: D-Fructose 6-phosphate => D-Glucosamine 6-phosphate. L-Glutamine + D-Fructose 6-phosphate <=> L-Glutamate + D-Glucosamine 6-phosphate (R00768, EC 2.6.1.16). Catalysed by glutamine---fructose-6-phosphate transaminase (isomerizing): glmS (LPB04_05905), LPB04_22725.
Step 2: D-Glucosamine 6-phosphate <=> alpha-D-Glucosamine 1-phosphate. alpha-D-Glucosamine 1-phosphate <=> D-Glucosamine 6-phosphate (R02060, EC 5.4.2.10). Catalysed by phosphoglucosamine mutase: glmM (LPB04_20530).
Step 3: alpha-D-Glucosamine 1-phosphate => N-Acetyl-alpha-D-glucosamine 1-phosphate. Acetyl-CoA + alpha-D-Glucosamine 1-phosphate <=> CoA + N-Acetyl-alpha-D-glucosamine 1-phosphate (R05332, EC 2.3.1.157). Catalysed by bifunctional UDP-N-acetylglucosamine pyrophosphorylase / glucosamine-1-phosphate N-acetyltransferase: glmU (LPB04_05915).
Step 4: N-Acetyl-alpha-D-glucosamine 1-phosphate => UDP-N-acetyl-alpha-D-glucosamine. UTP + N-Acetyl-alpha-D-glucosamine 1-phosphate <=> Diphosphate + UDP-N-acetyl-alpha-D-glucosamine (R00416, EC 2.7.7.23). Catalysed by bifunctional UDP-N-acetylglucosamine pyrophosphorylase / glucosamine-1-phosphate N-acetyltransferase: glmU.
Step 5: UDP-N-acetyl-alpha-D-glucosamine => UDP-N-acetyl-3-(1-carboxyvinyl)-D-glucosamine. Phosphoenolpyruvate + UDP-N-acetyl-alpha-D-glucosamine <=> UDP-N-acetyl-3-(1-carboxyvinyl)-D-glucosamine + Orthophosphate (R00660, EC 2.5.1.7). Catalysed by UDP-N-acetylglucosamine 1-carboxyvinyltransferase: murA (LPB04_05310).
Step 6: UDP-N-acetyl-3-(1-carboxyvinyl)-D-glucosamine => UDP-N-acetylmuramate. UDP-N-acetylmuramate + NAD+ <=> UDP-N-acetyl-3-(1-carboxyvinyl)-D-glucosamine + NADH + H+ (R03191, EC 1.3.1.98). Catalysed by UDP-N-acetylmuramate dehydrogenase: murB (LPB04_21885). Alternatively: UDP-N-acetylmuramate + NADP+ <=> UDP-N-acetyl-3-(1-carboxyvinyl)-D-glucosamine + NADPH + H+ (R03192, EC 1.3.1.98). Catalysed by UDP-N-acetylmuramate dehydrogenase: murB.

UDP-MurNAc biosynthesis, anhMurNAc => UDP-MurNAc (module M00996, complete in this genome)
Step 1: 1,6-Anhydro-N-acetyl-beta-muramate => N-Acetylmuramic acid 6-phosphate. ATP + 1,6-Anhydro-N-acetyl-beta-muramate + H2O <=> ADP + N-Acetylmuramic acid 6-phosphate (R12755, EC 2.7.1.170). Catalysed by anhydro-N-acetylmuramic acid kinase: LPB04_02075.
Step 2: N-Acetylmuramic acid 6-phosphate => N-Acetylmuramate. N-Acetylmuramic acid 6-phosphate + H2O <=> N-Acetylmuramate + Orthophosphate (R11785, EC 3.1.3.105). Catalysed by N-acetyl-D-muramate 6-phosphate phosphatase: LPB04_22535.
Step 3: N-Acetylmuramate => N-Acetylmuramic acid alpha-1-phosphate. N-Acetylmuramate + ATP <=> N-Acetylmuramic acid alpha-1-phosphate + ADP (R11024, EC 2.7.1.221). Catalysed by N-acetylmuramate 1-kinase: LPB04_07575.
Step 4: N-Acetylmuramic acid alpha-1-phosphate => UDP-N-acetylmuramate. N-Acetylmuramic acid alpha-1-phosphate + UTP <=> UDP-N-acetylmuramate + Diphosphate (R11025, EC 2.7.7.99). Catalysed by N-acetyl-alpha-D-muramate 1-phosphate uridylyltransferase: LPB04_07570.

UDP-Glc biosynthesis, Glc => UDP-Glc (module M00549, complete in this genome)
Step 1: alpha-D-Glucose => alpha-D-Glucose 6-phosphate. ATP + alpha-D-Glucose <=> ADP + alpha-D-Glucose 6-phosphate (R01786, EC 2.7.1.2). Catalysed by glucokinase: LPB04_00310, LPB04_10125, LPB04_10165.
Step 2: alpha-D-Glucose 6-phosphate <=> D-Glucose 1-phosphate. D-Glucose 1-phosphate <=> alpha-D-Glucose 6-phosphate (R00959, EC 5.4.2.2). Catalysed by phosphoglucomutase: LPB04_10105; phosphomannomutase / phosphoglucomutase: LPB04_09150.
Step 3: D-Glucose 1-phosphate <=> UDP-glucose. UTP + D-Glucose 1-phosphate <=> Diphosphate + UDP-glucose (R00289, EC 2.7.7.9). Catalysed by UTP--glucose-1-phosphate uridylyltransferase: LPB04_09550, galU (LPB04_15680); UTP---glucose-1-phosphate uridylyltransferase: LPB04_22195.

GDP-Man biosynthesis, Fru-6P => GDP-Man (module M01000, complete in this genome)
Step 1: D-Fructose 6-phosphate <=> D-Mannose 6-phosphate. D-Mannose 6-phosphate <=> D-Fructose 6-phosphate (R00772, EC 5.3.1.8). Catalysed by mannose-1-phosphate guanylyltransferase / mannose-6-phosphate isomerase: LPB04_22190.
Step 2: D-Mannose 6-phosphate <=> D-Mannose 1-phosphate (R01818, EC 5.4.2.8). Catalysed by phosphomannomutase / phosphoglucomutase: LPB04_09150.
Step 3: D-Mannose 1-phosphate <=> GDP-mannose. GTP + D-Mannose 1-phosphate <=> Diphosphate + GDP-mannose (R00885, EC 2.7.7.13). Catalysed by mannose-1-phosphate guanylyltransferase / mannose-6-phosphate isomerase: LPB04_22190.

UDP-Gal biosynthesis, Gal => UDP-Gal (module M00554, complete in this genome)
Step 1: alpha-D-Galactose => alpha-D-Galactose 1-phosphate. ATP + alpha-D-Galactose <=> ADP + alpha-D-Galactose 1-phosphate (R01092, EC 2.7.1.6). Catalysed by galactokinase: galK (LPB04_23030).
Step 2: alpha-D-Galactose 1-phosphate <=> UDP-alpha-D-galactose. UDP-glucose + alpha-D-Galactose 1-phosphate <=> D-Glucose 1-phosphate + UDP-alpha-D-galactose (R00955, EC 2.7.7.12). Catalysed by UDPglucose--hexose-1-phosphate uridylyltransferase: galT (LPB04_23040).

UDP-GlcA/GalA biosynthesis, UDP-Glc => UDP-GlcA => UDP-GalA (module M00999, complete in this genome)
Step 1: UDP-glucose => UDP-glucuronate. UDP-glucose + H2O + 2 NAD+ <=> UDP-glucuronate + 2 NADH + 2 H+ (R00286, EC 1.1.1.22). Catalysed by UDPglucose 6-dehydrogenase: LPB04_19085.
Step 2: UDP-glucuronate <=> UDP-D-galacturonate (R01385, EC 5.1.3.6). Catalysed by UDP-glucuronate 4-epimerase: LPB04_19080.

UDP-Galf biosynthesis, UDP-Glc => UDP-Galf (module M01004, complete in this genome)
Step 1: UDP-glucose <=> UDP-alpha-D-galactose (R00291, EC 5.1.3.2). Catalysed by UDP-glucose 4-epimerase: galE (LPB04_22200).
Step 2: UDP-alpha-D-galactose <=> UDP-alpha-D-galactofuranose (R00505, EC 5.4.99.9). Catalysed by UDP-galactopyranose mutase: glf (LPB04_08260).

Further reactions
- UDP-N-acetyl-alpha-D-glucosamine <=> UDP-N-acetyl-D-galactosamine (R00418, EC 5.1.3.7). Catalysed by UDP-N-acetylglucosamine/UDP-N-acetyl-alpha-D-glucosaminouronate 4-epimerase: tviC (LPB04_00605), LPB04_06500.
- UDP-N-acetyl-alpha-D-glucosamine <=> UDP-N-acetyl-D-mannosamine (R00420, EC 5.1.3.14). Catalysed by UDP-N-acetylglucosamine 2-epimerase (non-hydrolysing): wecB (LPB04_14230), wecB (LPB04_22210).
- N-Acetyl-D-glucosamine 6-phosphate => D-Glucosamine 6-phosphate. N-Acetyl-D-glucosamine 6-phosphate + H2O <=> D-Glucosamine 6-phosphate + Acetate (R02059, EC 3.5.1.25). Catalysed by N-acetylglucosamine-6-phosphate deacetylase: nagA (LPB04_22720).
- N-Acetyl-D-glucosamine => N-Acetyl-alpha-D-glucosamine 1-phosphate. N-Acetyl-D-glucosamine + ATP <=> N-Acetyl-alpha-D-glucosamine 1-phosphate + ADP (R08968, EC 2.7.1.162, 2.7.1.-). Catalysed by N-acetylmuramate 1-kinase: LPB04_07575.
- D-Glucosamine => D-Glucosamine 6-phosphate. ATP + D-Glucosamine <=> ADP + D-Glucosamine 6-phosphate (R01961, EC 2.7.1.8). Catalysed by glucosamine kinase: LPB04_22715.
- Chitobiose => N-Acetyl-D-glucosamine. Chitobiose + H2O <=> 2 N-Acetyl-D-glucosamine (R00022, EC 3.2.1.52). Catalysed by beta-N-acetylhexosaminidase: LPB04_22730.
- N-Acetylmuramic acid 6-phosphate <=> N-Acetyl-D-glucosamine 6-phosphate. (R)-Lactate + N-Acetyl-D-glucosamine 6-phosphate <=> N-Acetylmuramic acid 6-phosphate + H2O (R08555, EC 4.2.1.126). Catalysed by N-acetylmuramic acid 6-phosphate etherase: murQ (LPB04_05540).
- alpha-D-Glucose 6-phosphate <=> beta-D-Fructose 6-phosphate (R02740, EC 5.3.1.9). Catalysed by glucose-6-phosphate isomerase: pgi (LPB04_11420).
- alpha-D-Glucose 6-phosphate <=> D-Fructose 6-phosphate (R13199, EC 5.3.1.9). Catalysed by glucose-6-phosphate isomerase: pgi.
- D-Glucose 1-phosphate => dTDP-glucose. dTTP + D-Glucose 1-phosphate <=> Diphosphate + dTDP-glucose (R02328, EC 2.7.7.24). Catalysed by glucose-1-phosphate thymidylyltransferase: rfbA (LPB04_09135), rfbA (LPB04_09560).
- UDP-L-arabinose <=> UDP-L-arabinofuranose (R09009, EC 5.4.99.9). Catalysed by UDP-galactopyranose mutase: glf.
- D-Mannose => D-Mannose 6-phosphate. Protein N(pi)-phospho-L-histidine + D-Mannose <=> Protein histidine + D-Mannose 6-phosphate (R02630, EC 2.7.1.191). Catalysed by mannose PTS system EIIA component: LPB04_02380.
- D-Fructose => D-Fructose 6-phosphate. ATP + D-Fructose <=> ADP + D-Fructose 6-phosphate (R00760, EC 2.7.1.4). Catalysed by fructokinase: LPB04_04165.

Modules complete in this genome
- UDP-Glc biosynthesis, Glc => UDP-Glc (M00549)
- UDP-Gal biosynthesis, Gal => UDP-Gal (M00554)
- UDP-GlcNAc biosynthesis, prokaryotes, Fru-6P => UDP-GlcNAc (M00909)
- UDP-MurNAc biosynthesis, Fru-6P => UDP-MurNAc (M00995)
- UDP-GlcA/GalA biosynthesis, UDP-Glc => UDP-GlcA => UDP-GalA (M00999)
- UDP-MurNAc biosynthesis, anhMurNAc => UDP-MurNAc (M00996)
- UDP-Galf biosynthesis, UDP-Glc => UDP-Galf (M01004)
- GDP-Man biosynthesis, Fru-6P => GDP-Man (M01000)
